Cell cycle organisation > cell cycle control > cyclin-dependent regulation > cyclin activities > cyclin (CYCP)
Schrenkiella parvula, MapMan bin assignment (PLAZA 5.0)

Identifier: 13.1.1.1.7
Parent bin: Cell cycle organisation > cell cycle control > cyclin-dependent regulation > cyclin activities

Genes assigned to this bin (8):
Sp2g24860 Sp3g04190 Sp3g19840 Sp4g26810 Sp4g27140 Sp5g00420 Sp5g02670 Sp6g35420
